# Lipid metabolism > glycerolipid biosynthesis > phosphatidylethanolamine > CDP-ethanolamine pathway > ethanolamine kinase

Organism: Oropetium thomaeum
Source: MapMan bin assignment (PLAZA 5.0)

Genes assigned to this bin (1):
- Ot_Chr2_g05796

Identifier: 5.2.4.1.2
Parent bin: Lipid metabolism > glycerolipid biosynthesis > phosphatidylethanolamine > CDP-ethanolamine pathway
